Organism: Homo sapiens

Predicted complexes listed under this subunit:
[this subunit], EGR1, NR4A1, MIDN [hu.MAP3]

Subunit: GADD45G